Ethanolamine degradation in Larkinella humicola

Class: Amine and polyamine degradation. Proteins placed by automatic annotation (unreviewed entries).

Member: ethanolamine ammonia-lyase (EC 4.3.1.7). Genes: eutB (F0P93_19780, A0A5N1JAJ3), eutC (F0P93_19775, A0A5N1JEZ7)
  ethanolamine = acetaldehyde + NH4(+) [RHEA:15313]
